A KEGG organism pathway
Organism: Pseudomonas canadensis (Prokaryotes > Bacteria > other Gammaproteobacteria > Pseudomonas)
Derived from the reference map by orthology, which does not show that the pathway is active here.

Reaction sequence 1:
1) GDP-mannose => GDP-4-dehydro-6-deoxy-D-mannose. GDP-mannose <=> GDP-4-dehydro-6-deoxy-D-mannose + H2O (R00888, EC 4.2.1.47). Catalysed by GDPmannose 4,6-dehydratase: gmd (V6L78_11755).
2) GDP-4-dehydro-6-deoxy-D-mannose <=> GDP-6-deoxy-D-mannose. GDP-6-deoxy-D-mannose + NAD+ <=> GDP-4-dehydro-6-deoxy-D-mannose + NADH + H+ (R03397, EC 1.1.1.281). Catalysed by GDP-4-dehydro-6-deoxy-D-mannose reductase: V6L78_11760. Alternatively: GDP-6-deoxy-D-mannose + NADP+ <=> GDP-4-dehydro-6-deoxy-D-mannose + NADPH + H+ (R03399, EC 1.1.1.281). Catalysed by GDP-4-dehydro-6-deoxy-D-mannose reductase: V6L78_11760.

Reaction sequence 2 (genes listed for only part of it):
1) D-Fructose 6-phosphate <=> D-Mannose 6-phosphate. D-Mannose 6-phosphate <=> D-Fructose 6-phosphate (R00772, EC 5.3.1.8). Catalysed by mannose-1-phosphate guanylyltransferase / mannose-6-phosphate isomerase: V6L78_11735, V6L78_23640, V6L78_29710.
2) D-Mannose 6-phosphate <=> D-Mannose 1-phosphate. Reaction R01818. No gene is listed for this step.
3) D-Mannose 1-phosphate => GDP-mannose. GTP + D-Mannose 1-phosphate <=> Diphosphate + GDP-mannose (R00885, EC 2.7.7.13). Catalysed by mannose-1-phosphate guanylyltransferase / mannose-6-phosphate isomerase: V6L78_11735, V6L78_23640, V6L78_29710.

Further reactions:
D-Fructose => D-Fructose 6-phosphate. ATP + D-Fructose <=> ADP + D-Fructose 6-phosphate (R00760, EC 2.7.1.4). Catalysed by fructokinase: V6L78_20725.
D-Fructose 1,6-bisphosphate => D-Fructose 6-phosphate. D-Fructose 1,6-bisphosphate + H2O <=> D-Fructose 6-phosphate + Orthophosphate (R00762, EC 3.1.3.11). Catalysed by fructose-1,6-bisphosphatase I: V6L78_01600.
D-Fructose 1,6-bisphosphate <=> D-Glyceraldehyde 3-phosphate. D-Fructose 1,6-bisphosphate <=> Glycerone phosphate + D-Glyceraldehyde 3-phosphate (R01068, EC 4.1.2.13). Catalysed by fructose-bisphosphate aldolase, class II: fba (V6L78_05520).
D-Glyceraldehyde 3-phosphate <=> Glycerone phosphate (R01015, EC 5.3.1.1). Catalysed by triosephosphate isomerase (TIM): tpiA (V6L78_08215).
D-Fructose 1-phosphate <=> Glycerone phosphate + D-Glyceraldehyde (R02568, EC 4.1.2.13). Catalysed by fructose-bisphosphate aldolase, class II: fba.
D-Fructose 1-phosphate => D-Fructose 1,6-bisphosphate. ATP + D-Fructose 1-phosphate <=> ADP + D-Fructose 1,6-bisphosphate (R13203, EC 2.7.1.56). Catalysed by 1-phosphofructokinase: pfkB (V6L78_30550).
D-Fructose => D-Fructose 1-phosphate. Protein N(pi)-phospho-L-histidine + D-Fructose <=> Protein histidine + D-Fructose 1-phosphate (R03232, EC 2.7.1.202). Catalysed by fructose PTS system EIIBC or EIIC component: V6L78_30545.
GDP-mannose => GDP-D-mannuronate. GDP-mannose + H2O + 2 NAD+ <=> GDP-D-mannuronate + 2 NADH + 2 H+ (R00880, EC 1.1.1.132). Catalysed by GDP-mannose 6-dehydrogenase: V6L78_29655.
GDP-D-mannuronate => (beta-D-Mannuronate)n. GDP-D-mannuronate + (beta-D-Mannuronate)n <=> (beta-D-Mannuronate)n + GDP (R08692, EC 2.4.1.33). Catalysed by mannuronan synthase: alg8 (V6L78_29660); mannuronan synthase: V6L78_29665.
(beta-D-Mannuronate)n <=> (Alginate)n (R08693, EC 5.1.3.37). Catalysed by mannuronan 5-epimerase: algG (V6L78_29680).
(Alginate)n <=> Oligouronide with 4-deoxy-alpha-L-erythro-hex-4-enopyranuronosyl group (R03706, EC 4.2.2.3). Catalysed by poly(beta-D-mannuronate) lyase: V6L78_29690.
L-Rhamnofuranose => L-Rhamnono-1,4-lactone. L-Rhamnofuranose + NAD+ <=> L-Rhamnono-1,4-lactone + NADH + H+ (R03942, EC 1.1.1.173). Catalysed by L-rhamnose 1-dehydrogenase: V6L78_20320.
L-Rhamnonate => 2-Dehydro-3-deoxy-L-rhamnonate. L-Rhamnonate <=> 2-Dehydro-3-deoxy-L-rhamnonate + H2O (R03774, EC 4.2.1.90). Catalysed by L-rhamnonate dehydratase: rhmD (V6L78_20290).
L-Fuculose 1-phosphate => (S)-Lactaldehyde + Glycerone phosphate. L-Fuculose 1-phosphate <=> Glycerone phosphate + (S)-Lactaldehyde (R02262, EC 4.1.2.17). Catalysed by L-fuculose-phosphate aldolase: V6L78_27330.
D-Allose 6-phosphate <=> D-Allulose 6-phosphate (R09030, EC 5.3.1.6). Catalysed by ribose 5-phosphate isomerase B: rpiB (V6L78_21385).
L-Fucose => L-Fucono-1,5-lactone. L-Fucose + NAD+ <=> L-Fucono-1,5-lactone + NADH + H+ (R08926, EC 1.1.1.122). Catalysed by D-threo-aldose 1-dehydrogenase: V6L78_21740.
L-Fucono-1,5-lactone => L-Fuconate. L-Fucono-1,5-lactone + H2O <=> L-Fuconate (R10689, EC 3.1.1.120). Catalysed by L-fucono-1,5-lactonase: V6L78_20305.
L-Rhamnose => L-Rhamnono-1,4-lactone. L-Rhamnose + NADP+ <=> L-Rhamnono-1,4-lactone + NADPH + H+ (R10788, EC 1.1.1.377, 1.1.1.378). Catalysed by L-rhamnose 1-dehydrogenase: V6L78_20320.
L-Rhamnose => L-Rhamnono-1,4-lactone. L-Rhamnose + NAD+ <=> L-Rhamnono-1,4-lactone + NADH + H+ (R10995, EC 1.1.1.378). Catalysed by L-rhamnose 1-dehydrogenase: V6L78_20320.
Mannitol <=> D-Fructose. Mannitol + NAD+ <=> D-Fructose + NADH + H+ (R00868, EC 1.1.1.67). Catalysed by mannitol 2-dehydrogenase: V6L78_20715.
D-Mannitol 1-phosphate <=> Mannitol. D-Mannitol 1-phosphate + H2O <=> Mannitol + Orthophosphate (R02167, EC 3.1.3.22). Catalysed by mannitol-1-/sugar-/sorbitol-6-phosphatase: V6L78_14090.

This pathway is Fructose and mannose metabolism - Pseudomonas canadensis.
KEGG pathway pcaa00051
Class: Metabolism > Carbohydrate metabolism

Modules complete in this genome:
GDP-D-Rha biosynthesis, GDP-Man => GDP-D-Rha (M01018)
